A KEGG organism pathway
Organism: Candidatus Riesia sp. GBBU (Prokaryotes > Bacteria > Enterobacteria > Riesia)
Projected from a reference pathway through KEGG orthologs, so not all of it need apply to this organism.
Only part of this genome's gene assignments is listed here.

Genes
rplT (AOQ88_00250): large subunit ribosomal protein L20 [K02887]
rplX (AOQ88_01635): large subunit ribosomal protein L24 [K02895]
rpmA (AOQ88_00955): large subunit ribosomal protein L27 [K02899]
rpmD (AOQ88_01600): large subunit ribosomal protein L30 [K02907]
rpmE (AOQ88_01390): large subunit ribosomal protein L31 [K02909]
rpmF (AOQ88_01410): large subunit ribosomal protein L32 [K02911]
rpmG (AOQ88_01940): large subunit ribosomal protein L33 [K02913]
rpmH (AOQ88_00460): large subunit ribosomal protein L34 [K02914]
AOQ88_01585: 50S ribosomal protein L36 [K02919]
rplD (AOQ88_01680): large subunit ribosomal protein L4 [K02926]
rpsA (AOQ88_00630): small subunit ribosomal protein S1 [K02945]
rpsJ (AOQ88_01690): small subunit ribosomal protein S10 [K02946]
AOQ88_01710: 30S ribosomal protein S12 [K02950]
rpsN (AOQ88_01625): small subunit ribosomal protein S14 [K02954]
rpsR (AOQ88_00860): small subunit ribosomal protein S18 [K02963]
AOQ88_01280: 30S ribosomal protein S2 [K02967]
AOQ88_02390: 30S ribosomal protein S20 [K02968]
rpsU (AOQ88_02195): small subunit ribosomal protein S21 [K02970]
rpsU (AOQ88_02255): small subunit ribosomal protein S21 [K02970]
AOQ88_01705: 30S ribosomal protein S7 [K02992]
AOQ88_01620: 30S ribosomal protein S8 [K02994]

Name of this pathway: Ribosome - Candidatus Riesia sp. GBBU
KEGG pathway rig03010
Class: Genetic Information Processing > Translation
